A KEGG organism pathway
Organism: Alteromonas australica H 17 (Prokaryotes > Bacteria > other Gammaproteobacteria > Alteromonas)
Projected from a reference pathway through KEGG orthologs, so not all of it need apply to this organism.

Genes:
EP13_00155: 16S ribosomal RNA [K01977]
EP13_01890: 16S ribosomal RNA [K01977]
EP13_12420: 16S ribosomal RNA [K01977]
EP13_15905: 16S ribosomal RNA [K01977]
EP13_16525: 16S ribosomal RNA [K01977]
EP13_00165: 23S ribosomal RNA [K01980]
EP13_01900: 23S ribosomal RNA [K01980]
EP13_12405: 23S ribosomal RNA [K01980]
EP13_15900: 23S ribosomal RNA [K01980]
EP13_16520: 23S ribosomal RNA [K01980]
EP13_00170: 5S ribosomal RNA [K01985]
EP13_01905: 5S ribosomal RNA [K01985]
EP13_12400: 5S ribosomal RNA [K01985]
EP13_15895: 5S ribosomal RNA [K01985]
EP13_16515: 5S ribosomal RNA [K01985]
rpsA (EP13_10520): 30S ribosomal protein S1 [K02945]
EP13_04775: 30S ribosomal protein S2 [K02967]
EP13_01965: 30S ribosomal protein S3 [K02982]
EP13_16675: 30S ribosomal protein S4 [K02986]
EP13_16705: 30S ribosomal protein S5 [K02988]
EP13_17625: 30S ribosomal protein S6 [K02990]
EP13_17220: 30S ribosomal protein S7 [K02992]
EP13_16720: 30S ribosomal protein S8 [K02994]
EP13_03725: 30S ribosomal protein S9 [K02996]
rpsJ (EP13_01930): 30S ribosomal protein S10 [K02946]
EP13_16680: 30S ribosomal protein S11 [K02948]
EP13_17225: 30S ribosomal protein S12 [K02950]
EP13_16685: 30S ribosomal protein S13 [K02952]
rpsN (EP13_16725): 30S ribosomal protein S14 [K02954]
EP13_08705: 30S ribosomal protein S15 [K02956]
rpsP (EP13_06620): 30S ribosomal protein S16 [K02959]
EP13_01980: 30S ribosomal protein S17 [K02961]
rpsR (EP13_17620): 30S ribosomal protein S18 [K02963]
EP13_01955: 30S ribosomal protein S19 [K02965]
EP13_12785: 30S ribosomal protein S20 [K02968]
rpsU (EP13_03435): 30S ribosomal protein S21 [K02970]
EP13_17250: 50S ribosomal protein L1 [K02863]
EP13_01950: 50S ribosomal protein L2 [K02886]
EP13_01935: 50S ribosomal protein L3 [K02906]
rplD (EP13_01940): 50S ribosomal protein L4 [K02926]
EP13_16730: 50S ribosomal protein L5 [K02931]
EP13_16715: 50S ribosomal protein L6 [K02933]
rplI (EP13_17615): 50S ribosomal protein L9 [K02939]
EP13_17245: 50S ribosomal protein L10 [K02864]
EP13_17255: 50S ribosomal protein L11 [K02867]
rplL (EP13_17240): 50S ribosomal protein L7/L12 [K02935]
EP13_03720: 50S ribosomal protein L13 [K02871]
EP13_16740: 50S ribosomal protein L14 [K02874]
EP13_16695: 50S ribosomal protein L15 [K02876]
EP13_01970: 50S ribosomal protein L16 [K02878]
rplQ (EP13_16665): 50S ribosomal protein L17 [K02879]
EP13_16710: 50S ribosomal protein L18 [K02881]
EP13_06635: 50S ribosomal protein L19 [K02884]
rplT (EP13_08050): 50S ribosomal protein L20 [K02887]
rplU (EP13_02875): 50S ribosomal protein L21 [K02888]
EP13_01960: 50S ribosomal protein L22 [K02890]
rplW (EP13_01945): 50S ribosomal protein L23 [K02892]
rplX (EP13_16735): 50S ribosomal protein L24 [K02895]
EP13_07635: 50S ribosomal protein L25 [K02897]
rpmA (EP13_02880): 50S ribosomal protein L27 [K02899]
rpmB (EP13_00280): 50S ribosomal protein L28 [K02902]
EP13_01975: 50S ribosomal protein L29 [K02904]
EP13_16700: 50S ribosomal protein L30 [K02907]
rpmE (EP13_16985): 50S ribosomal protein L31 [K02909]
rpmF (EP13_08535): 50S ribosomal protein L32 [K02911]
rpmG (EP13_00285): 50S ribosomal protein L33 [K02913]
EP13_08045: 50S ribosomal protein L35 [K02916]

Name of this pathway: Ribosome - Alteromonas australica H 17
KEGG pathway aal03010
Class: Genetic Information Processing > Translation
